A KEGG organism pathway
Organism: Paucibacter sediminis (Prokaryotes > Bacteria > Betaproteobacteria > Roseateles)
The steps and any description are KEGG's general ones. This genome's genes are matched to them by orthology.
Only part of this genome's gene assignments is listed here.

## Reaction sequence 1 (genes listed for only part of it)
1. 3-Phospho-D-glycerate <=> 3-Phosphonooxypyruvate. Reaction R01513.
2. 3-Phosphonooxypyruvate <=> O-Phospho-L-serine. O-Phospho-L-serine + 2-Oxoglutarate <=> 3-Phosphonooxypyruvate + L-Glutamate (R04173, EC 2.6.1.52). Catalysed by phosphoserine aminotransferase: serC (PFX98_17785).
3. O-Phospho-L-serine => L-Serine. O-Phospho-L-serine + H2O <=> L-Serine + Orthophosphate (R00582, EC 3.1.3.3). Catalysed by phosphoserine phosphatase: serB (PFX98_16165).

## Reaction sequence 2 (genes listed for only part of it)
1. Glycine + Lipoylprotein <=> [Protein]-S8-aminomethyldihydrolipoyllysine + CO2 (R03425, EC 1.4.4.2). Catalysed by glycine cleavage system P protein (glycine dehydrogenase): gcvP (PFX98_19915); glycine cleavage system P protein (glycine dehydrogenase) subunit 1: gcvPA (PFX98_02940).
2. [Protein]-S8-aminomethyldihydrolipoyllysine + Tetrahydrofolate <=> Dihydrolipoylprotein + 5,10-Methylenetetrahydrofolate + Ammonia (R04125, EC 2.1.2.10). Catalysed by glycine cleavage system T protein (aminomethyltransferase): gcvT (PFX98_19905).
3. Dihydrolipoylprotein => Lipoylprotein. Reaction R03815.
4. From the substrate of step 2: Glycine + Tetrahydrofolate => Ammonia + 5,10-Methylenetetrahydrofolate. Glycine + Tetrahydrofolate + NAD+ <=> 5,10-Methylenetetrahydrofolate + Ammonia + CO2 + NADH + H+ (R01221, EC 1.4.1.27). Catalysed by glycine cleavage system P protein (glycine dehydrogenase): gcvP; glycine cleavage system P protein (glycine dehydrogenase) subunit 1: gcvPA; glycine cleavage system T protein (aminomethyltransferase): gcvT; glycine cleavage system H protein: gcvH (PFX98_19910).

## Further reactions
- 4-Phospho-L-aspartate => L-Aspartate 4-semialdehyde. L-Aspartate 4-semialdehyde + Orthophosphate + NADP+ <=> 4-Phospho-L-aspartate + NADPH + H+ (R02291, EC 1.2.1.11). Catalysed by aspartate-semialdehyde dehydrogenase: asd (PFX98_18745).
- O-Phospho-L-homoserine => L-Threonine. O-Phospho-L-homoserine + H2O <=> L-Threonine + Orthophosphate (R01466, EC 4.2.3.1). Catalysed by threonine synthase: thrC (PFX98_21820).
- L-Serine => Pyruvate. L-Serine <=> Pyruvate + Ammonia (R00220, EC 4.3.1.17, 4.3.1.19). Catalysed by L-serine dehydratase: PFX98_19920; threonine dehydratase: ilvA (PFX98_12740).
- L-Threonine <=> Glycine. L-Threonine <=> Glycine + Acetaldehyde (R00751, EC 4.1.2.48). Catalysed by threonine aldolase: ltaE (PFX98_10065).
- Glycine <=> L-2-Amino-3-oxobutanoic acid. Acetyl-CoA + Glycine <=> CoA + L-2-Amino-3-oxobutanoic acid (R00371, EC 2.3.1.29). Catalysed by glycine C-acetyltransferase: kbl (PFX98_20055).
- Glycine <=> L-Allothreonine. L-Allothreonine <=> Glycine + Acetaldehyde (R06171, EC 4.1.2.48). Catalysed by threonine aldolase: ltaE.
- L-Threonine => 2-Oxobutanoate. L-Threonine <=> 2-Oxobutanoate + Ammonia (R00996, EC 4.3.1.19). Catalysed by threonine dehydratase: ilvA.
- L-Serine => Phosphatidylserine. CDP-diacylglycerol + L-Serine <=> CMP + Phosphatidylserine (R01800, EC 2.7.8.8). Catalysed by CDP-diacylglycerol---serine O-phosphatidyltransferase: pssA (PFX98_09005), pssA (PFX98_23815).
- L-Serine => L-Tryptophan. L-Serine + Indoleglycerol phosphate <=> L-Tryptophan + D-Glyceraldehyde 3-phosphate + H2O (R02722, EC 4.2.1.20). Catalysed by tryptophan synthase alpha chain: trpA (PFX98_18770); tryptophan synthase beta chain: trpB (PFX98_18765).
- 2-Phospho-D-glycerate <=> 3-Phospho-D-glycerate (R01518, EC 5.4.2.12). Catalysed by 2,3-bisphosphoglycerate-independent phosphoglycerate mutase: gpmI (PFX98_24345).

The pathway described above: Glycine, serine and threonine metabolism - Paucibacter sediminis
KEGG pathway pais00260
Class: Metabolism > Amino acid metabolism

Serine is derived from 3-phospho-D-glycerate, an intermediate of glycolysis, and glycine is derived from serine. Threonine is an essential amino acid, which animals cannot synthesize. In bacteria and plants, threonine is derived from aspartate.
